Organism: Andreesenia angusta. Proteins placed by automatic annotation (unreviewed entries).

Sub-pathway: spermidine from putrescine
Step 1 of 1: spermidine synthase (EC 2.5.1.16). Genes: speA_1 (EUAN_13440, A0A1S1V6Z4)
  S-adenosyl 3-(methylsulfanyl)propylamine + putrescine = S-methyl-5'-thioadenosine + spermidine + H(+) [RHEA:12721]

Pathway: spermidine biosynthesis (amine and polyamine biosynthesis) in Andreesenia angusta.
